Cell wall organisation > Casparian strip formation > regulatory protein (ESB1)
Actinidia chinensis, MapMan bin assignment (PLAZA 5.0)

Identifier: 21.10.2
Parent bin: Cell wall organisation > Casparian strip formation

Genes assigned to this bin (1):
- Actinidia37249
